Organism: Paenibacillus etheri. Proteins placed by automatic annotation (unreviewed entries).

Sub-pathway: L-homocysteine from S-adenosyl-L-homocysteine
Step 1 of 1: adenosylhomocysteinase (EC 3.13.2.1). Genes: ahcY (UQ64_06260, A0A0W1B4A8)
  S-adenosyl-L-homocysteine + H2O = L-homocysteine + adenosine [RHEA:21708]

Pathway: L-homocysteine biosynthesis (amino-acid biosynthesis) in Paenibacillus etheri.
